# Sulfur relay system - Cronobacter condimenti
KEGG pathway ccon04122
Organism: Cronobacter condimenti (Prokaryotes > Bacteria > Enterobacteria > Cronobacter)
The steps and any description are KEGG's general ones. This genome's genes are matched to them by orthology.
Class: Genetic Information Processing > Folding, sorting and degradation

Interactions and regulation (reference wiring, genes placed by orthology):
Key: -> activation, -| inhibition, => induced expression, =| repressed expression, --- binding, -+- dissociation, ..> indirect effect, -/- lost interaction, ... state change.
AFK62_14825 [iscS] -> sseA
AFK62_14825 [iscS] -> AFK62_18955 [tusA]
AFK62_18955 [tusA] -> AFK62_18335 [tusD]
AFK62_18335 [tusD] -> AFK62_18330 [tusC]; AFK62_07270 [tusE]
AFK62_07270 [tusE] -> mnmA (binding/association)
moaD --- AFK62_06630 [moeB]
moaD -> moaE
AFK62_14825 [iscS] -> AFK62_06630 [moeB]
AFK62_18325 [tusB] -> AFK62_18330 [tusC]
AFK62_14825 [iscS] -> AFK62_05045 [thiI]
AFK62_05045 [thiI] --- AFK62_01730 [thiF]
AFK62_01725 [thiS] -> AFK62_01730 [thiF]

Genes:
AFK62_14825: cysteine desulfurase [K04487; EC 2.8.1.7]
sseA (AFK62_14765): 3-mercaptopyruvate sulfurtransferase [K01011; EC 2.8.1.1, 2.8.1.2]
AFK62_18955: sulfur transfer protein SirA [K04085; EC 2.8.1.-]
AFK62_18325: sulfur relay protein TusB [K07237]
AFK62_18330: sulfur relay protein TusC [K07236]
AFK62_18335: sulfur relay protein TusD [K07235; EC 2.8.1.-]
[EC:2.8.1.-]
AFK62_07270: sulfur relay protein TusE [K11179; EC 2.8.1.-]
mnmA (AFK62_08005): tRNA 2-thiouridylase [K00566; EC 2.8.1.13]
moaE (AFK62_06395): molybdenum cofactor biosynthesis protein MoaE [K03635; EC 2.8.1.12]
moaA (AFK62_06375): molybdenum cofactor biosynthesis protein [K03639; EC 4.1.99.22]
moaD (AFK62_06390): molybdopterin synthase small subunit [K03636]
AFK62_06630: molybdopterin-synthase adenylyltransferase [K21029; EC 2.7.7.80]
moaC (AFK62_06385): molybdenum cofactor biosynthesis protein MoaC [K03637; EC 4.6.1.17]
mogA (AFK62_03305): molybdenum cofactor biosynthesis protein MogA [K03831; EC 2.7.7.75]
AFK62_06380: molybdopterin biosynthesis protein
AFK62_05045: tRNA s(4)U8 sulfurtransferase [K03151; EC 2.8.1.4]
AFK62_01725: thiamine biosynthesis protein ThiS [K03154]
AFK62_01730: molybdopterin biosynthesis protein MoeB [K03148; EC 2.7.7.73]
